Inorganic Ion Transport and Metabolism in Yersinia ruckeri Big Creek 74
Subsystem of EMBL GEMs Yersinia ruckeri Big Creek 74, a genome-scale metabolic model of Yersinia ruckeri Big Creek 74. It holds 55 reactions and 55 genes.
The model file names no subsystems; reactions are grouped by the subsystem or pathway that their identifiers have in BiGG, VMH, KEGG or MetaCyc, so a group may be only a fragment of its pathway.

- Arsenate + 2 Reduced glutathione → Arsenite + Oxidized glutathione + H2O in the cytosol. Arsenate reductase (EC 1.20.4.1), encoded by arsC [WP_004722328_1].
- Calcium [cytosol] + H+ [periplasm] → H+ [cytosol] + Calcium [periplasm]. Calcium (Ca+2) transport out via proton antiport (periplasm), encoded by chaA [WP_004720603_1].
- Calcium [cytosol] + Sodium [periplasm] ⇌ Sodium [cytosol] + Calcium [periplasm]. Calcium / sodium antiporter (1:1), encoded by YR821_RS14785 [WP_004722384_1].
- H+ [cytosol] + 2 Chloride [periplasm] → 2 Chloride [cytosol] + H+ [periplasm]. Chloride transport out via proton antiport (2:1) (periplasm), encoded by clcA [WP_004719121_1] or WP_045844084.1.
- 4 Cu+ + 4 H+ + O2 → 4 Cu2+ + 2 H2O in the periplasm. Cuprous Oxidase (Cu+1) (EC 1.16.3), encoded by WP_045844455.1.
- ATP [cytosol] + Cu2+ [cytosol] + H2O [cytosol] → ADP [cytosol] + H+ [cytosol] + Phosphate [cytosol] + Cu2+ [periplasm]. Copper (Cu+2) ABC transporter (periplasm) (EC 3.6.3.4), encoded by WP_045844349.1.
- Hydrogen cyanide + Thiosulfate → H+ + Sulfite + Thiocyanate in the periplasm. Cyanide sulfurtransferase (periplasmic) (EC 2.8.1.1), no gene assigned.
- Reduced FMN + Methanesulfonate + O2 → Formaldehyde + FMN + H+ + H2O + Sulfite in the cytosol. FMNH2-dependent monooxygenase (methanesulfonate) (EC 1.14.14.5), no gene assigned.
- ATP [cytosol] + H2O [cytosol] + Fe-enterobactin [periplasm] → ADP [cytosol] + Fe-enterobactin [cytosol] + H+ [cytosol] + Phosphate [cytosol]. Fe-enterobactin transport via ABC system (periplasm) (EC 3.6.3.34), encoded by WP_004721996.1 and fepB [WP_038244836_1] and fepG [WP_038244842_1] and YR821_RS14110 [WP_045844292_1].
- Fe-enterobactin + 3 H2O → 3 2,3-dihydroxybenzoylserine + Fe3+ + 3 H+ in the cytosol. Enterochelin Esterase (Fe containing), encoded by WP_038244853.1.
- 2 Fe-enterobactin + Reduced riboflavin → 2 Enterochelin + 2 Fe2+ + 2 H+ + Riboflavin in the cytosol. Fe-enterobactin reduction (Fe(III)-unloading), no gene assigned.
- Enterochelin + 3 H2O → 3 2,3-dihydroxybenzoylserine + 3 H+ in the cytosol. Enterochelin Esterase (EC 3.1.1), encoded by WP_038244853.1.
- Fe2+ [cytosol] + H+ [periplasm] → H+ [cytosol] + Fe2+ [periplasm]. Iron (Fe+2) transport out via proton antiport (periplasm), encoded by fieF [WP_004719559_1].
- ATP [cytosol] + H2O [cytosol] + Fe2+ [periplasm] → ADP [cytosol] + Fe2+ [cytosol] + H+ [cytosol] + Phosphate [cytosol]. Iron (II) transport via ABC system (periplasm), encoded by feoB [WP_004718426_1] or acrR [WP_004718746_1].
- Fe2+ [periplasm] + H+ [periplasm] → Fe2+ [cytosol] + H+ [cytosol]. Iron (II) transport in via proton symport (periplasm), encoded by WP_071841940.1.
- 4 Fe2+ + 4 H+ + O2 → 4 Fe3+ + 2 H2O in the periplasm. Ferroxidase (EC 1.16.3.1), encoded by WP_045844455.1.
- Enterochelin [periplasm] + H+ [periplasm] → H+ [cytosol] + Enterochelin [extracellular space]. Enterochelin transport (secretion periplasm), encoded by YR821_RS07045 [WP_004720593_1] or pstS [WP_038242199_1] or tolC [WP_038244905_1].
- ATP [cytosol] + H2O [cytosol] + Hg2+ [cytosol] → ADP [cytosol] + H+ [cytosol] + Phosphate [cytosol] + Hg2+ [periplasm]. Mercury (Hg+2) ABC transporter (periplasm), encoded by WP_045844349.1.
- Hg2+ [cytosol] + H+ [periplasm] → H+ [cytosol] + Hg2+ [periplasm]. Mercury (Hg+2) transport out via proton antiport (periplasm), encoded by fieF [WP_004719559_1].
- Magnesium [periplasm] → Magnesium [cytosol]. Magnesium (+2) transport in via diffusion, encoded by corA [WP_004722710_1].
- ATP [cytosol] + H2O [cytosol] + Magnesium [periplasm] → ADP [cytosol] + H+ [cytosol] + Magnesium [cytosol] + Phosphate [cytosol]. Magnesium (Mg+2) ABC transporter (ubtake, periplasm) (EC 3.6.3.2), encoded by mgtE [WP_004717944_1] or YR821_RS10635 [WP_004722955_1] or WP_038241195.1.
- Mn2+ [cytosol] + H+ [periplasm] → H+ [cytosol] + Mn2+ [periplasm]. Manganese (Mn+2) transport out via proton antiport (periplasm), encoded by fieF [WP_004719559_1].
- ATP [cytosol] + H2O [cytosol] + Molybdate [periplasm] → ADP [cytosol] + H+ [cytosol] + Molybdate [cytosol] + Phosphate [cytosol]. Molybdate transport via ABC system (periplasm) (EC 3.6.3.29), encoded by (modC [WP_038244424_1] and WP_038244426.1 and WP_042528023.1) or (cysT [WP_038245221_1] and WP_038276787.1 and WP_038276789.1).
- Nitrous oxide [periplasm] ⇌ Nitrous oxide [cytosol]. Nitrious oxide transport (diffusion), spontaneous (no gene).
- 2 Sodium [cytosol] + 3 H+ [periplasm] → 3 H+ [cytosol] + 2 Sodium [periplasm]. Sodium proton antiporter (H:NA is 1.5) (periplasm), encoded by nhaB [WP_004719835_1].
- Sodium [cytosol] + 2 H+ [periplasm] → 2 H+ [cytosol] + Sodium [periplasm]. Sodium proton antiporter (H:NA is 2) (periplasm), encoded by nhaA [WP_004721116_1].
- Sodium [cytosol] + H+ [periplasm] → H+ [cytosol] + Sodium [periplasm]. Sodium transport out via proton antiport (cytoplasm to periplasm), encoded by YR821_RS00205 [WP_004718327_1] or chaA [WP_004720603_1] or WP_045844100.1.
- Ammonium [periplasm] ⇌ Ammonium [cytosol]. Ammonia reversible transport (periplasm), encoded by amtB [WP_004718723_1] (can also be spontaneous).
- H+ [periplasm] + Nitrite [periplasm] ⇌ H+ [cytosol] + Nitrite [cytosol]. Nitrite transport in via proton symport, reversible (periplasm), encoded by nirC [WP_004718487_1].
- Nitric oxide [periplasm] ⇌ Nitric oxide [cytosol]. NO transport (diffusion), spontaneous (no gene).
- O2 [periplasm] ⇌ O2 [cytosol]. O2 transport via diffusion (periplasm), spontaneous (no gene).
- H+ [periplasm] + Phosphate [periplasm] ⇌ H+ [cytosol] + Phosphate [cytosol]. Phosphate reversible transport via symport (periplasm), encoded by WP_038242888.1.
- ATP [cytosol] + H2O [cytosol] + Phosphate [periplasm] → ADP [cytosol] + H+ [cytosol] + 2 Phosphate [cytosol]. Phosphate transport via ABC system (uptake, periplasm) (EC 3.6.3.27), encoded by (pstC [WP_004718212_1] and pstA [WP_004718215_1] and pstB [WP_004718216_1] and pstS [WP_038242199_1]) or (WP_038241399.1 and pstA [WP_038241401_1] and WP_038243680.1 and pstB [WP_038251519_1]).
- ATP [cytosol] + H2O [cytosol] + Salmochelin-S4-Fe-III [periplasm] → ADP [cytosol] + H+ [cytosol] + Phosphate [cytosol] + Salmochelin-S4-Fe-III [cytosol]. Salmochelin S4 Fe III transport via ABC system periplasm, encoded by WP_004721996.1 and fepB [WP_038244836_1] and fepG [WP_038244842_1] and YR821_RS14110 [WP_045844292_1].
- Reduced riboflavin + 2 Salmochelin-S4-Fe-III → 2 Fe2+ + 2 H+ + Riboflavin + 2 Salmochelin-S4 in the cytosol. Salmochelin S4 Fe III reduction Fe III unloading, no gene assigned.
- H+ [periplasm] + Salmochelin-S4 [periplasm] → H+ [cytosol] + Salmochelin-S4 [extracellular space]. Salmochelin S4 transport secretion periplasm, no gene assigned.
- H+ [periplasm] + Sulfate [periplasm] → H+ [cytosol] + Sulfate [cytosol]. Sulfate transport in via proton symport (periplasm to cytoplasm), encoded by dauA [WP_004721184_1].
- ATP [cytosol] + H2O [cytosol] + Sulfate [periplasm] → ADP [cytosol] + H+ [cytosol] + Phosphate [cytosol] + Sulfate [cytosol]. Sulfate transport via ABC system (periplasm) (EC 3.6.3.25), encoded by (modC [WP_038244424_1] and WP_038244426.1 and WP_042528023.1) or (cysT [WP_038245221_1] and WP_038276787.1 and WP_038276789.1).
- ATP [cytosol] + H2O [cytosol] + Thiosulfate [periplasm] → ADP [cytosol] + H+ [cytosol] + Phosphate [cytosol] + Thiosulfate [cytosol]. Thiosulfate transport via ABC system (periplasm) (EC 3.6.3.25), encoded by cysT [WP_038245221_1] and WP_038276787.1 and WP_038276789.1.
- ATP [cytosol] + Cadmium [cytosol] + H2O [cytosol] → ADP [cytosol] + H+ [cytosol] + Phosphate [cytosol] + Cadmium [periplasm]. Cadmium (Cd+2) ABC transporter (periplasm) (EC 3.6.3.46), encoded by WP_045844349.1.
- Cadmium [periplasm] → Cadmium [cytosol]. Cadmium (+2) transport in via permease (no H+), no gene assigned.
- Cadmium [cytosol] + H+ [periplasm] → H+ [cytosol] + Cadmium [periplasm]. Cadmium (Cd+2) transport out via proton antiport (periplasm), encoded by fieF [WP_004719559_1].
- ATP [cytosol] + Co2+ [cytosol] + H2O [cytosol] → ADP [cytosol] + H+ [cytosol] + Phosphate [cytosol] + Co2+ [periplasm]. Cobalt (Co+2) ABC transporter (periplasm), encoded by WP_045844349.1.
- Co2+ [periplasm] → Co2+ [cytosol]. Cobalt transport in via permease (no H+), encoded by corA [WP_004722710_1].
- Co2+ [cytosol] + H+ [periplasm] → H+ [cytosol] + Co2+ [periplasm]. Cobalt (Co+2) transport out via proton antiport (periplasm), encoded by fieF [WP_004719559_1].
- ATP [cytosol] + H2O [cytosol] + Potassium [periplasm] → ADP [cytosol] + H+ [cytosol] + Potassium [cytosol] + Phosphate [cytosol]. Potassium ABC transporter (periplasm) (EC 3.6.3.12), encoded by kdpA [WP_004721885_1] and WP_038245911.1 and WP_038275586.1.
- Potassium [cytosol] + H+ [periplasm] → H+ [cytosol] + Potassium [periplasm]. Potassium transport out via proton antiport (periplasm), encoded by YR821_RS00205 [WP_004718327_1] or kefB [WP_004718552_1] or chaA [WP_004720603_1] or ybaL [WP_038243756_1] or WP_045844100.1.
- H+ [periplasm] + Potassium [periplasm] → H+ [cytosol] + Potassium [cytosol]. Potassium transport in via proton symport (periplasm), encoded by trkA [WP_004718622_1] or kch [WP_038241989_1] or WP_045844369.1 or (trkA [WP_004718622_1] and WP_038242646.1) or (trkA [WP_004718622_1] and trkH [WP_038243239_1]) or (trkA [WP_004718622_1] and WP_038242646.1 and trkH [WP_038243239_1]).
- ATP [cytosol] + H2O [cytosol] + Nickel [cytosol] → ADP [cytosol] + H+ [cytosol] + Phosphate [cytosol] + Nickel [periplasm]. Nickle (Ni+2) ABC transporter (periplasm) (EC 3.6.3.24), encoded by WP_045844349.1.
- Nickel [periplasm] → Nickel [cytosol]. Nickel (+2) transport in via permease (no H+), encoded by corA [WP_004722710_1].
- Nickel [cytosol] + H+ [periplasm] → H+ [cytosol] + Nickel [periplasm]. Nickle (Ni+2) transport out via proton antiport (periplasm), encoded by fieF [WP_004719559_1].
- ATP [cytosol] + H2O [cytosol] + Nickel [periplasm] → ADP [cytosol] + H+ [cytosol] + Nickel [cytosol] + Phosphate [cytosol]. Nickel transport via ABC system (uptake, periplasm) (EC 3.6.3.24), encoded by WP_038241195.1.
- ATP [cytosol] + H2O [cytosol] + Zinc [cytosol] → ADP [cytosol] + H+ [cytosol] + Phosphate [cytosol] + Zinc [periplasm]. Zinc (Zn+2) ABC transporter, efflux (periplasm) (EC 3.6.3.5), encoded by WP_045844349.1.
- ATP [cytosol] + H2O [cytosol] + Zinc [periplasm] → ADP [cytosol] + H+ [cytosol] + Phosphate [cytosol] + Zinc [cytosol]. Zinc (Zn+2) transport via ABC system (periplasm) (EC 3.6.3.5), encoded by znuC [WP_004719791_1] and znuA [WP_004719792_1] and WP_045844061.1.
- Zinc [cytosol] + H+ [periplasm] → H+ [cytosol] + Zinc [periplasm]. Zinc (Zn+2) transport out via proton antiport (periplasm), encoded by fieF [WP_004719559_1].